TRNA-queuosine biosynthesis in Pseudooctadecabacter jejudonensis

Class: tRNA modification. Proteins placed by automatic annotation (unreviewed entries).

Member: tRNA-guanosine(34) preQ1 transglycosylase (EC 2.4.2.29). Genes: tgt (PSJ8397_00094, A0A1Y5R8F6)
  7-aminomethyl-7-carbaguanine + guanosine(34) in tRNA = 7-aminomethyl-7-carbaguanosine(34) in tRNA + guanine [RHEA:24104]
Member: S-adenosylmethionine:tRNA ribosyltransferase-isomerase (EC 2.4.99.17). Genes: queA (PSJ8397_00131, A0A1Y5R9N0)
  7-aminomethyl-7-carbaguanosine(34) in tRNA + S-adenosyl-L-methionine = epoxyqueuosine(34) in tRNA + adenine + L-methionine + 2 H(+) [RHEA:32155]
Member: epoxyqueuosine reductase (EC 1.17.99.6). Genes: queG (PSJ8397_01695, A0A1Y5SCF2)
  epoxyqueuosine(34) in tRNA + AH2 = queuosine(34) in tRNA + A + H2O [RHEA:32159]
